Siroheme biosynthesis in Chitinophaga costaii

Class: Porphyrin-containing compound metabolism. Proteins placed by automatic annotation (unreviewed entries).

Sub-pathway: sirohydrochlorin from precorrin-2
Step 1 of 1: precorrin-2 dehydrogenase (EC 1.3.1.76). Genes: GA0116948_105200 (A0A1C4DCE5)
  precorrin-2 + NAD(+) = sirohydrochlorin + NADH + 2 H(+) [RHEA:15613]
